AMP biosynthesis via de novo pathway in Chryseobacterium oleae

Class: Purine metabolism. Proteins placed by automatic annotation (unreviewed entries).

Sub-pathway: AMP from IMP
Step 1 of 2: adenylosuccinate synthase (EC 6.3.4.4). Genes: purA (SAMN05421594_0839, A0A1I4W3Q9), purA (SAMN05421594_3418, A0A1I5A984), purA (SAMN05421594_4593, A0A1I5CQG9)
  IMP + L-aspartate + GTP = N(6)-(1,2-dicarboxyethyl)-AMP + GDP + phosphate + 2 H(+) [RHEA:15753]
Step 2 of 2: adenylosuccinate lyase (EC 4.3.2.2). Genes: SAMN05421594_0428 (A0A1I4VMA3)
  (2S)-2-[5-amino-1-(5-phospho-beta-D-ribosyl)imidazole-4-carboxamido]succinate = 5-amino-1-(5-phospho-beta-D-ribosyl)imidazole-4-carboxamide + fumarate [RHEA:23920]
  N(6)-(1,2-dicarboxyethyl)-AMP = fumarate + AMP [RHEA:16853]
